A KEGG organism pathway
Organism: Saccharolobus solfataricus P2 (Prokaryotes > Archaea > Thermoproteota > Saccharolobus)
Derived from the reference map by orthology, which does not show that the pathway is active here.

[Genes]
  SSO1052: Oligosaccharyl transferase STT3 subunit (B5) (integral membrane protein 1) [K07151; EC 2.4.99.18]
  SSO0176: AAA family ATPase [K13525]
  SSO0421: AAA family ATPase [K13525]
  SSO2427: Small heat shock protein hsp20 family [K13993]
  SSO2603: Small heat shock protein hsp20 family [K13993]
  eiF2A (SSO1050): Translation initiation factor aif-2 (eiF2A) [K03237]

The pathway described above: Protein processing in endoplasmic reticulum - Saccharolobus solfataricus P2
KEGG pathway sso04141
Class: Genetic Information Processing > Folding, sorting and degradation
